# Protein biosynthesis > translation initiation > Pre-Initiation Complex (PIC) module > eIF2 Met-tRNA binding factor activity > eIF2B GDP recycling complex > component eIF2B-alpha

Organism: Manihot esculenta
Source: MapMan bin assignment (MapMan store resource 540)

Genes assigned to this bin (1):
- LOC110627074 (translation initiation factor eIF-2B subunit alpha)

Identifier: 17.3.1.2.4.1
Parent bin: Protein biosynthesis > translation initiation > Pre-Initiation Complex (PIC) module > eIF2 Met-tRNA binding factor activity > eIF2B GDP recycling complex
